FMN biosynthesis in Mycolicibacterium pulveris

Class: Cofactor biosynthesis. Proteins placed by automatic annotation (unreviewed entries).

Sub-pathway: FMN from riboflavin (ATP route)
Step 1 of 1: riboflavin kinase (EC 2.7.1.26); FAD synthase (EC 2.7.7.2). Genes: ribF (MPUL_02110, A0A7I7UDN8)
  riboflavin + ATP = FMN + ADP + H(+) [RHEA:14357]
  FMN + ATP + H(+) = FAD + diphosphate [RHEA:17237]
